Organism: Mycobacterium angelicum. Proteins placed by automatic annotation (unreviewed entries).

Sub-pathway: 4-amino-2-methyl-5-diphosphomethylpyrimidine from 5-amino-1-(5-phospho-D-ribosyl)imidazole
Step 2 of 3: hydroxymethylpyrimidine kinase (EC 2.7.1.49); phosphooxymethylpyrimidine kinase (EC 2.7.4.7). Genes: BST12_20335 (A0A1W9ZJB5)
  4-amino-5-hydroxymethyl-2-methylpyrimidine + ATP = 4-amino-2-methyl-5-(phosphooxymethyl)pyrimidine + ADP + H(+) [RHEA:23096]
  4-amino-2-methyl-5-(phosphooxymethyl)pyrimidine + ATP = 4-amino-2-methyl-5-(diphosphooxymethyl)pyrimidine + ADP [RHEA:19893]

Sub-pathway: thiamine phosphate from 4-amino-2-methyl-5-diphosphomethylpyrimidine and 4-methyl-5-(2-phosphoethyl)-thiazole
Step 1 of 1: thiamine phosphate synthase (EC 2.5.1.3). Genes: thiE (BST12_20445, A0A1W9ZJX9)
  4-methyl-5-(2-phosphooxyethyl)-thiazole + 4-amino-2-methyl-5-(diphosphooxymethyl)pyrimidine + H(+) = thiamine phosphate + diphosphate [RHEA:22328]
  2-(2-carboxy-4-methylthiazol-5-yl)ethyl phosphate + 4-amino-2-methyl-5-(diphosphooxymethyl)pyrimidine + 2 H(+) = thiamine phosphate + CO2 + diphosphate [RHEA:47848]
  2-[(2R,5Z)-2-carboxy-4-methylthiazol-5(2H)-ylidene]ethyl phosphate + 4-amino-2-methyl-5-(diphosphooxymethyl)pyrimidine + 2 H(+) = thiamine phosphate + CO2 + diphosphate [RHEA:47844]

Sub-pathway: thiamine diphosphate from thiamine phosphate
Step 1 of 1: thiamine-phosphate kinase (EC 2.7.4.16). Genes: thiL (BST12_06105, A0A1X0A395)
  thiamine phosphate + ATP = thiamine diphosphate + ADP [RHEA:15913]

Not placed at a step:
Member: phosphomethylpyrimidine synthase (EC 4.1.99.17). Genes: thiC (BST12_20330, A0A1W9ZK63)
  5-amino-1-(5-phospho-beta-D-ribosyl)imidazole + S-adenosyl-L-methionine = 4-amino-2-methyl-5-(phosphooxymethyl)pyrimidine + CO + 5'-deoxyadenosine + formate + L-methionine + 3 H(+) [RHEA:24840]
Member: thiazole synthase (EC 2.8.1.10). Genes: thiG (BST12_20430, A0A1W9ZJW3)
  [ThiS sulfur-carrier protein]-C-terminal-Gly-aminoethanethioate + 2-iminoacetate + 1-deoxy-D-xylulose 5-phosphate = [ThiS sulfur-carrier protein]-C-terminal Gly-Gly + 2-[(2R,5Z)-2-carboxy-4-methylthiazol-5(2H)-ylidene]ethyl phosphate + 2 H2O + H(+) [RHEA:26297]

Pathway: thiamine diphosphate biosynthesis (cofactor biosynthesis) in Mycobacterium angelicum.
